EMBL GEMs Geofilum rubicundum JCM 15548: Anaplerotic Reactions
Organism: Geofilum rubicundum JCM 15548
3 reactions and 3 genes.
The model file names no subsystems; reactions are grouped by the subsystem or pathway that their identifiers have in BiGG, VMH, KEGG or MetaCyc, so a group may be only a fragment of its pathway.

reaction | equation | compartment | EC | gene rule | PMID
Inorganic diphosphatase | H2O + Diphosphate → H+ + 2 Phosphate | cytosol | 3.6.1.1 | WP_062123432.1 or WP_062128174.1 | -
Inorganic triphosphatase | H2O + Inorganic triphosphate → H+ + Phosphate + Diphosphate | cytosol | 3.6.1.25 | WP_062128174.1 | -
Phosphoenolpyruvate carboxylase | CO2 + H2O + Phosphoenolpyruvate → H+ + Oxaloacetate + Phosphate | cytosol | 4.1.1.31 | WP_083985104.1 | -